Molybdopterin biosynthesis in Psychrobacter luti

Class: Cofactor biosynthesis. Proteins placed by automatic annotation (unreviewed entries).

Member: molybdopterin synthase (EC 2.8.1.12). Genes: FHS24_000830 (A0A839TB19)
  2 [molybdopterin-synthase sulfur-carrier protein]-C-terminal-Gly-aminoethanethioate + cyclic pyranopterin phosphate + H2O = molybdopterin + 2 [molybdopterin-synthase sulfur-carrier protein]-C-terminal Gly-Gly + 2 H(+) [RHEA:26333]
Member: molybdopterin molybdotransferase (EC 2.10.1.1). Genes: FHS24_000824 (A0A839TFI6)
  adenylyl-molybdopterin + molybdate = Mo-molybdopterin + AMP + H(+) [RHEA:35047]
Member: cyclic pyranopterin monophosphate synthase (EC 4.6.1.17). Genes: FHS24_000828 (A0A839TA97)
  (8S)-3',8-cyclo-7,8-dihydroguanosine 5'-triphosphate = cyclic pyranopterin phosphate + diphosphate [RHEA:49580]
Other members. Genes: FHS24_000826 (A0A839TE71)
